Organism: Panicum hallii var. hallii ("HAL2")

Inferred computationally, by protein orthology, from the curated rice pathway; names of forms and residue numbers follow that pathway's proteins.

Steps:

Step 1. glutamate synthase (NADPH)
Equation: L-Gln + 2OG + NADPH + H+ → 2 L-Glu + NADP+
Takes place in: plastid stroma
Catalysed by: glutamate synthase (NADPH) [cytosol], glutamate synthase (NADPH) activity (EC 1.4.1.13)
Where:
  L-Gln = L-glutamine zwitterion
  2OG = 2-oxoglutarate(2-)
  L-Glu = L-glutamate(1-)
  glutamate synthase (NADPH) = any of GQ55_2G433500, GQ55_7G288200, GQ55_9G058900, GQ55_2G026800

Participating genes (4): GQ55_2G026800, GQ55_2G433500, GQ55_7G288200, GQ55_9G058900

Name of the pathway: Glutamate biosynthesis I
Plant Reactome R-PHH-1119596; GO: L-glutamate biosynthetic process (GO:0097054)

Part of: Amino acid biosynthesis